Sphingolipid metabolism in Maylandia zebra

Class: Lipid metabolism. Proteins placed by automatic annotation (unreviewed entries).

Member: sphingomyelin phosphodiesterase (EC 3.1.4.12). Genes: ENSMZEG00005015603.1 (A0A3P9CFJ6)
  a sphingomyelin + H2O = phosphocholine + an N-acylsphing-4-enine + H(+) [RHEA:19253]
  an N-(acyl)-sphingosylphosphocholine + H2O = an N-acyl-sphingoid base + phosphocholine + H(+) [RHEA:45300]
  1-O-octadecyl-sn-glycero-3-phosphocholine + H2O = 1-O-octadecyl-sn-glycerol + phosphocholine + H(+) [RHEA:39923]
  a sphingosylphosphocholine + H2O = a sphingoid base + phosphocholine + H(+) [RHEA:45296]
  1-hexadecanoyl-sn-glycero-3-phosphocholine + H2O = 1-hexadecanoyl-sn-glycerol + phosphocholine + H(+) [RHEA:41119]
  N-(hexadecanoyl)-sphing-4-enine-1-phosphocholine + H2O = N-hexadecanoylsphing-4-enine + phosphocholine + H(+) [RHEA:45644]
  N-(tetracosanoyl)-sphing-4-enine-1-phosphocholine + H2O = N-tetracosanoyl-sphing-4-enine + phosphocholine + H(+) [RHEA:45324]
  N-(15Z-tetracosenoyl)sphing-4-enine-1-phosphocholine + H2O = N-(15Z-tetracosenoyl)-sphing-4-enine + phosphocholine + H(+) [RHEA:45320]
Member: sphingomyelin phosphodiesterase (EC 3.1.4.12). Genes: ENSMZEG00005014373.1 (A0A3P9CAL2)
  a sphingomyelin + H2O = phosphocholine + an N-acylsphing-4-enine + H(+) [RHEA:19253]
  N-(hexadecanoyl)-sphing-4-enine-1-phosphocholine + H2O = N-hexadecanoylsphing-4-enine + phosphocholine + H(+) [RHEA:45644]
Member: ceramidase (EC 3.5.1.23). Genes: ENSMZEG00005009786.1 (A0A3P9BSW0), ENSMZEG00005019030.1 (A0A3P9CTV9), ENSMZEG00005022611.1 (A0A3P9D7L3), ENSMZEG00005023430.1 (A0A3P9DAP3)
  an N-acylsphing-4-enine + H2O = sphing-4-enine + a fatty acid [RHEA:20856]
  N-(9Z-octadecenoyl)-sphing-4-enine + H2O = sphing-4-enine + (9Z)-octadecenoate [RHEA:41299]
  an N-acylsphinganine + H2O = sphinganine + a fatty acid [RHEA:33551]
Member. Genes: ENSMZEG00005003420.1 (A0A3P9B3B1), ENSMZEG00005004167.1 (A0A3P9B640), ENSMZEG00005006243.1 (A0A3P9BE72), ENSMZEG00005016071.1 (A0A3P9CGH4), ENSMZEG00005020898.1 (A0A3P9D0A2), ENSMZEG00005021267.1 (A0A3P9D2D2), ENSMZEG00005023697.1 (A0A3P9DB53), ENSMZEG00005026498.1 (A0A3P9DM35), ENSMZEG00005028057.1 (A0A3P9DS82)
  sphinganine + octadecanoyl-CoA = N-(octadecanoyl)-sphinganine + CoA + H(+) [RHEA:36547]
Member. Genes: ENSMZEG00005023337.1 (A0A3P9DB24)
  N-(9Z-octadecenoyl)-sphing-4-enine + UDP-alpha-D-xylose = beta-D-xylosyl-(1<->1')-N-(9Z-octadecenoyl)-sphing-4-enine + UDP + H(+) [RHEA:70247]
  UDP-alpha-D-xylose + an N-acylsphing-4-enine = a beta-D-xylosyl-(1<->1')-N-acylsphing-4-enine + UDP + H(+) [RHEA:70243]
Other members. Genes: ENSMZEG00005009977.1 (A0A3P9BUG1), ENSMZEG00005016885.1 (A0A3P9CJR0)
